Organism: Ostreococcus lucimarinus
Source: MapMan bin assignment (Mercator4 X4, Ensembl Plants 39)

Genes assigned to this bin (1):
- CCSA (plastid-localized, cytochrome c assembly protein)

MapMan bin: Photosynthesis > photophosphorylation > cytochrome b6/f complex > assembly > CCS cytochrome f/c6 maturation system (system II) > CcsA component
Identifier: 1.1.2.9.2.1
Parent bin: Photosynthesis > photophosphorylation > cytochrome b6/f complex > assembly > CCS cytochrome f/c6 maturation system (system II)
